Organism: Algoriphagus alkaliphilus. Proteins placed by automatic annotation (unreviewed entries).

Member: tRNA (guanine(46)-N(7))-methyltransferase (EC 2.1.1.33). Genes: trmB (SAMN03080617_03042, A0A1G5YZX5)
  guanosine(46) in tRNA + S-adenosyl-L-methionine = N(7)-methylguanosine(46) in tRNA + S-adenosyl-L-homocysteine [RHEA:42708]

Pathway: N(7)-methylguanine-tRNA biosynthesis (trna modification) in Algoriphagus alkaliphilus.
